Pyridoxine 5'-phosphate biosynthesis in Nocardia uniformis

Class: Cofactor biosynthesis. Proteins placed by automatic annotation (unreviewed entries).

Sub-pathway: pyridoxine 5'-phosphate from D-erythrose 4-phosphate
Step 3 of 5: phosphoserine transaminase (EC 2.6.1.52). Genes: serC (HLB23_17830, A0A849C1X5)
  O-phospho-L-serine + 2-oxoglutarate = 3-phosphooxypyruvate + L-glutamate [RHEA:14329]
  4-(phosphooxy)-L-threonine + 2-oxoglutarate = (R)-3-hydroxy-2-oxo-4-phosphooxybutanoate + L-glutamate [RHEA:16573]
